RNA biosynthesis > RNA polymerase II-dependent transcription > transcription co-activation > MEDIATOR complex > middle module > component MED10
Daucus carota, MapMan bin assignment (PLAZA 5.0)

Identifier: 15.3.4.4.2.4
Parent bin: RNA biosynthesis > RNA polymerase II-dependent transcription > transcription co-activation > MEDIATOR complex > middle module

Genes assigned to this bin (2):
- DCAR_011870
- DCAR_006547
